A KEGG organism pathway
Organism: Aedes albopictus (Asian tiger mosquito) (Eukaryotes > Animals > Insects > Diptera)
The steps and any description are KEGG's general ones. This genome's genes are matched to them by orthology.

## Reaction sequence 1
Step 1: L-Glutamate => 4-Aminobutanoate. L-Glutamate <=> 4-Aminobutanoate + CO2 (R00261, EC 4.1.1.15). Catalysed by glutamate decarboxylase: Gad1 (109414261), 109423756.
Step 2: 4-Aminobutanoate <=> Succinate semialdehyde. 4-Aminobutanoate + 2-Oxoglutarate <=> Succinate semialdehyde + L-Glutamate (R01648, EC 2.6.1.19). Catalysed by 4-aminobutyrate aminotransferase / (S)-3-amino-2-methylpropionate transaminase: Gabat (109400686), 115270049.
Step 3: Succinate semialdehyde => Succinate. Succinate semialdehyde + NAD+ + H2O <=> Succinate + NADH + H+ (R00713, EC 1.2.1.24). Catalysed by succinate-semialdehyde dehydrogenase: Ssadh (109412138).

## Reaction sequence 2 (genes listed for only part of it)
Step 1: Acetyl-CoA <=> Acetoacetyl-CoA. 2 Acetyl-CoA <=> CoA + Acetoacetyl-CoA (R00238, EC 2.3.1.9). Catalysed by acetyl-CoA C-acetyltransferase: 109416406, Acat1 (109420402), 109426727, Acat2 (115253562).
Step 2: Acetoacetyl-CoA + Acetyl-CoA => (S)-3-Hydroxy-3-methylglutaryl-CoA. (S)-3-Hydroxy-3-methylglutaryl-CoA + CoA <=> Acetyl-CoA + H2O + Acetoacetyl-CoA (R01978, EC 2.3.3.10). Catalysed by hydroxymethylglutaryl-CoA synthase: 109406056, 109409680.
Step 3: (S)-3-Hydroxy-3-methylglutaryl-CoA => Acetoacetate + Acetyl-CoA. (S)-3-Hydroxy-3-methylglutaryl-CoA <=> Acetyl-CoA + Acetoacetate (R01360, EC 4.1.3.4). Catalysed by hydroxymethylglutaryl-CoA lyase: 109417755, 109420015, 115255270.
Step 4: Acetoacetate <=> (R)-3-Hydroxybutanoate. (R)-3-Hydroxybutanoate + NAD+ <=> Acetoacetate + NADH + H+ (R01361, EC 1.1.1.30). Catalysed by 3-hydroxybutyrate dehydrogenase: 109401336, 109432643, 109432645.
Step 5: From the product of step 3: Acetoacetate => Acetone. Reaction R01366. No gene is listed for this step.

## Further reactions
* Butanoyl-CoA => Crotonoyl-CoA. Butanoyl-CoA + FAD <=> FADH2 + Crotonoyl-CoA (R01175, EC 1.3.8.1). Catalysed by butyryl-CoA dehydrogenase: 109402844, 109402853, 109422646, 115271087.
* Crotonoyl-CoA <=> (S)-3-Hydroxybutanoyl-CoA. (S)-3-Hydroxybutanoyl-CoA <=> Crotonoyl-CoA + H2O (R03026, EC 4.2.1.17). Catalysed by enoyl-CoA hydratase: Echs1 (109402267), 109433172, 115257878; enoyl-CoA hydratase / long-chain 3-hydroxyacyl-CoA dehydrogenase: 109401379, Mtpalpha (109432898).
* (S)-3-Hydroxybutanoyl-CoA <=> Acetoacetyl-CoA. (S)-3-Hydroxybutanoyl-CoA + NAD+ <=> Acetoacetyl-CoA + NADH + H+ (R01975, EC 1.1.1.35). Catalysed by 3-hydroxyacyl-CoA dehydrogenase: 109422205, 115260380.
* 2-Oxoglutarate => 2-Hydroxyglutarate. 2-Hydroxyglutarate + FAD <=> 2-Oxoglutarate + FADH2 (R03534, EC 1.1.99.2). Catalysed by 2-hydroxyglutarate dehydrogenase: 109408591, 109423851, 115254254, L2HGDH (115270189).

## Other genes on the map
* SCOT (109409975): succinyl-CoA:3-ketoacid-coenzyme
* 109420219: LOW QUALITY PROTEIN: succinyl-CoA:3-ketoacid-coenzyme

Name of this pathway: Butanoate metabolism - Aedes albopictus (Asian tiger mosquito)
KEGG pathway aalb00650
Class: Metabolism > Carbohydrate metabolism

## Modules complete in this genome
* GABA (gamma-Aminobutyrate) shunt (M00027)
